Organism: Saccharolobus islandicus REY15A. Proteins placed by automatic annotation (unreviewed entries).

Sub-pathway: UDP from UMP (UMPK route)
Step 1 of 1: UMP kinase (EC 2.7.4.22). Genes: pyrH (SiRe_1110, F0NHF6)
  UMP + ATP = UDP + ADP [RHEA:24400]

Sub-pathway: CTP from UDP
Step 2 of 2: CTP synthase (glutamine hydrolyzing) (EC 6.3.4.2). Genes: pyrG (SiRe_1805, F0NBV5)
  UTP + L-glutamine + ATP + H2O = CTP + L-glutamate + ADP + phosphate + 2 H(+) [RHEA:26426]
  L-glutamine + H2O = L-glutamate + NH4(+) [RHEA:15889]
  UTP + NH4(+) + ATP = CTP + ADP + phosphate + 2 H(+) [RHEA:16597]

Pathway: CTP biosynthesis via de novo pathway (pyrimidine metabolism) in Saccharolobus islandicus REY15A.
